heme a biosynthesis

Organism: Glycine max
Source: SoyCyc table of 20230103 (computationally predicted pathway/genome database)

Identifier: PWY-7856
Pathway class: Heme Biosynthesis
Linked pathways: protoheme -> heme b biosynthesis II (oxygen-independent) -> heme b biosynthesis I (aerobic)
Evidence in the reference record: experimental

Reaction steps:
1. protoheme + (2E,6E)-farnesyl diphosphate + H2O => ferroheme o + diphosphate (EC 2.5.1.141; HEMEOSYN-RXN)
   enzyme: heme o biosynthesis, encoded by Glyma.20G243400, Glyma.10G293300
2. ferroheme o + H2O + an oxidized electron carrier => ferroheme i + a reduced two electron carrier (RXN-18428)
   enzyme: enzyme, encoded by Glyma.02G303400, Glyma.14G010400
3. ferroheme i + H2O + an oxidized electron carrier => hydroxyferroheme i + a reduced two electron carrier (RXN-18430)
   enzyme: enzyme, encoded by Glyma.02G303400, Glyma.14G010400
4. hydroxyferroheme i => ferroheme a + H2O (RXN-18431; spontaneous)

Genes (4): Glyma.20G243400, Glyma.10G293300, Glyma.02G303400, Glyma.14G010400
